Methionine Metabolism in Mucilaginibacter mallensis MP1X4
Subsystem of EMBL GEMs Mucilaginibacter mallensis MP1X4, a genome-scale metabolic model of Mucilaginibacter mallensis MP1X4. It holds 17 reactions and 15 genes.
The model file names no subsystems; reactions are grouped by the subsystem or pathway that their identifiers have in BiGG, VMH, KEGG or MetaCyc, so a group may be only a fragment of its pathway.

1. Adenosylhomocysteinase (AHCi), EC 3.3.1.1
   S-Adenosyl-L-homocysteine + H2O <-> Adenosine + L-Homocysteine  (cytosol)
   Genes: WP_091378089.1

2. Cystathionine beta synthase (CYSTS), EC 4.2.1.22
   L-Homocysteine + L-Serine -> L-Cystathionine + H2O  (cytosol)
   Genes: WP_091374278.1

3. Cystathionine g lyase (CYSTGL), EC 4.4.1.1
   L-Cystathionine + H2O -> 2-Oxobutanoate + L-Cysteine + Ammonium  (cytosol)
   Genes: WP_091375100.1

4. Metb1 (METB1), EC 2.5.1.48
   L-Cysteine + O Acetyl L homoserine -> Acetate + L-Cystathionine + H+  (cytosol)
   Genes: WP_091375100.1 or WP_091380367.1

5. O-succinylhomoserine lyase (L-cysteine) (SHSL1), EC 2.5.1.48
   L-Cysteine + O-Succinyl-L-homoserine -> L-Cystathionine + H+ + Succinate  (cytosol)
   Genes: WP_091375100.1 or WP_091380367.1

6. Methionine synthase (METS), EC 2.1.1.13
   5-Methyltetrahydrofolate + L-Homocysteine -> H+ + L-Methionine + 5,6,7,8-Tetrahydrofolate  (cytosol)
   Genes: WP_091380739.1 or WP_091380941.1

7. Methionine adenosyltransferase (METAT), EC 2.5.1.6
   ATP + H2O + L-Methionine -> S-Adenosyl-L-methionine + Phosphate + Diphosphate  (cytosol)
   Genes: WP_091368037.1

8. Methionine oxidation (spontaneous) (METOX1s)
   Hydrogen peroxide + L-Methionine -> H2O + L-Methionine Sulfoxide  (cytosol)
   Genes: none (spontaneous)

9. L-methionine-S-oxide reductase (METSOXR1), EC 1.8.4.14
   L-Methionine Sulfoxide + Reduced thioredoxin -> H2O + L-Methionine + Oxidized thioredoxin  (cytosol)
   Genes: WP_091372590.1 or WP_091379818.1 or (WP_091370134.1 and WP_091373769.1) or (WP_091370134.1 and WP_091379818.1)

10. Methionine oxidation 2 (spontaneous) (METOX2s)
   Hydrogen peroxide + L-Methionine -> H2O + L-methionine-R-sulfoxide  (cytosol)
   Genes: none (spontaneous)

11. L-methionine-R-sulfoxide reductase (METSOXR2), EC 1.8.4.14
   L-methionine-R-sulfoxide + Reduced thioredoxin -> H2O + L-Methionine + Oxidized thioredoxin  (cytosol)
   Genes: WP_091372590.1 or WP_091379815.1

12. METS (METS_1), EC 2.1.1.13
   5-Methyltetrahydrofolate + L-Homocysteine -> L-Methionine + 5,6,7,8-Tetrahydrofolate  (cytosol)
   Genes: WP_091380739.1 or WP_091380941.1

13. Homoserine O trans acetylase (HSERTA), EC 2.3.1.31
   Acetyl-CoA + L-Homoserine <-> CoA + O Acetyl L homoserine  (cytosol)
   Genes: WP_091372248.1 or WP_091372250.1

14. O acetylhomoserine  thiol  lyase (AHSERL2), EC 2.5.1.49
   Hydrogen sulfide + O Acetyl L homoserine -> Acetate + H+ + L-Homocysteine  (cytosol)
   Genes: WP_091372248.1 or WP_091375100.1 or WP_091378046.1

15. Homoserine O-succinyltransferase (HSST), EC 2.3.1.46
   L-Homoserine + Succinyl-CoA -> CoA + O-Succinyl-L-homoserine  (cytosol)

16. O-succinylhomoserine lyase (H2S) (SHSL2r), EC 2.5.1.48
   Hydrogen sulfide + O-Succinyl-L-homoserine -> H+ + L-Homocysteine + Succinate  (cytosol)
   Genes: WP_091372248.1 or WP_091375100.1 or WP_091380367.1

17. O succinylhomoserine lyase  elimination   reversible (SHSL4r), EC 4.2.99.9
   H2O + O-Succinyl-L-homoserine -> 2-Oxobutanoate + H+ + Ammonium + Succinate  (cytosol)
   Genes: WP_091375100.1 or WP_091380367.1

Genes: WP_091378089.1, WP_091372248.1, WP_091375100.1, WP_091378046.1, WP_091374278.1, WP_091372250.1, WP_091368037.1, WP_091380367.1, WP_091380739.1, WP_091380941.1, WP_091372590.1, WP_091379818.1, WP_091370134.1, WP_091373769.1, WP_091379815.1